Thiamine diphosphate biosynthesis in Peronospora effusa

Class: Cofactor biosynthesis. Proteins placed by automatic annotation (unreviewed entries).

Sub-pathway: thiamine diphosphate from thiamine
Step 1 of 1: thiamine diphosphokinase (EC 2.7.6.2). Genes: DD238_001923 (A0A3M6VQA5)
  thiamine + ATP = thiamine diphosphate + AMP + H(+) [RHEA:11576]
